Iron-sulfur cluster biosynthesis in Acinetobacter silvestris

Class: Cofactor biosynthesis. Proteins placed by automatic annotation (unreviewed entries).

Member: cysteine desulfurase (EC 2.8.1.7). Genes: iscS (B9T28_09830, A0A1Y3CHK5)
  (sulfur carrier)-H + L-cysteine = (sulfur carrier)-SH + L-alanine [RHEA:43892]
